Organism: Homo sapiens

Predicted complexes listed under this subunit:
1. CASK, MPDZ, LIN7B, [this subunit] [hu.MAP]
2. CASK, PATJ, LIN7B, [this subunit] [hu.MAP]
3. CASK, MPP3, LIN7B, [this subunit] [hu.MAP]
4. CASK, MPP2, LIN7B, [this subunit] [hu.MAP]
5. CASK, PALS1, LIN7B, [this subunit] [hu.MAP]
6. CASK, APBA1, LIN7B, [this subunit] [hu.MAP]
7. CASK, CCDC32, LIN7B, [this subunit] [hu.MAP]
8. CASK, ABLIM2, LIN7B, [this subunit] [hu.MAP]
9. CASK, KIF26B, LIN7B, [this subunit] [hu.MAP]
10. CASK, ARHGEF26, LIN7B, [this subunit] [hu.MAP]
11. MPDZ, PALS1, CRB3, LIN7B, [this subunit], AMOTL2 [hu.MAP2]
12. APBA1, MPP3, MPP2, ABLIM2, CCDC32, LIN7B, [this subunit], PALS2 [hu.MAP]
13. LIN7A, MPDZ, MPP2, PALS1, CRB3, LIN7B, [this subunit], PALS2, RPH3A, AMOTL2 [hu.MAP2]
14. APBA1, MPP3, MPP2, KIF26B, MPP7, ABLIM2, ARHGEF26, LIN7B, [this subunit], PALS2 [hu.MAP]

Subunit: LIN7C